Nitrogen metabolism - Sinocyclocheilus anshuiensis
KEGG pathway sanh00910
Organism: Sinocyclocheilus anshuiensis (Eukaryotes > Animals > Fishes > Cypriniformes)
Derived from the reference map by orthology, which does not show that the pathway is active here.
Class: Metabolism > Energy metabolism

The biological process of the nitrogen cycle is a complex interplay among different microorganisms catalyzing different reactions, where nitrogen is found in various oxidation states ranging from +5 in nitrate to -3 in ammonia. The core nitrogen cycle involves four reduction pathways and two oxidation pathways. Nitrogen fixation is the process of reducing atmospheric molecular nitrogen to ammonia, a biologically useful reduced form incorporated into amino acids and other vital compounds. The ability of fixing atmospheric nitrogen by the nitrogenase enzyme complex is present in restricted prokaryotes (diazotrophs). The other reduction pathways are assimilatory nitrate reduction and dissimilatory nitrate reduction both for conversion to ammonia, and denitrification. Denitrification is a respiration in which nitrate or nitrite is reduced as a terminal electron acceptor under low oxygen or anoxic conditions, producing gaseous nitrogen compounds (N2, NO and N2O) to the atmosphere. The two oxidation pathways are nitrification and anaerobic ammonium oxidation (anammox). Nitrification is the oxidation of ammonia (NH3) with oxygen into nitrite followed by the oxidation of nitrite into nitrate. The first step is performed by ammonia-oxidizing microorganisms (e.g., Nitrosomonas and Nitrosococcus) and the second step by nitrite-oxidizing microorganisms (e.g., Nitrobacter). Anammox is a biochemical process of oxidizing ammonium (NH4+) into dinitrogen gas (N2) using nitrite as an electron acceptor. It occurs in the anammoxosome, a membrane bound compartment inside the cytoplasm, of anammox bacteria (e.g., Planctomycetes).

Reactions:
Ammonia => Carbamoyl phosphate. 2 ATP + Ammonia + CO2 + H2O <=> 2 ADP + Orthophosphate + Carbamoyl phosphate (R00149, EC 6.3.4.16). Catalysed by carbamoyl-phosphate synthase (ammonia): 107660611.
Ammonia => L-Glutamine. ATP + L-Glutamate + Ammonia <=> ADP + Orthophosphate + L-Glutamine (R00253, EC 6.3.1.2). Catalysed by glutamine synthetase: 107660462, 107662860, 107677515, 107677524, 107692327, 107700548, 107704001.
L-Glutamate <=> Ammonia. L-Glutamate + NAD+ + H2O <=> 2-Oxoglutarate + Ammonia + NADH + H+ (R00243, EC 1.4.1.3). Catalysed by glutamate dehydrogenase (NAD(P)+): glud1a (107666407), 107696868, 107698813, 107700126.
L-Glutamate <=> Ammonia. L-Glutamate + NADP+ + H2O <=> 2-Oxoglutarate + Ammonia + NADPH + H+ (R00248, EC 1.4.1.3). Catalysed by glutamate dehydrogenase (NAD(P)+): glud1a, 107696868, 107698813, 107700126.
CO2 => HCO3-. HCO3- + H+ <=> CO2 + H2O (R10092, EC 4.2.1.1). Catalysed by carbonic anhydrase: 107654151, 107659493, ca9 (107670029), 107673771, 107681513, 107687477, car15 (107689182), 107691405, ca14 (107691873), 107693711, ca12 (107698269), 107701525, 107702555, 107703061; carbonic anhydrase 2: 107657784, 107664098, 107677316, cahz (107686019); carbonic anhydrase 4: 107654011, 107654012, 107654013, 107654307, 107663683, 107664606, 107664609, 107667426, ca4b (107672388), 107673808, 107694023.
